Fatty acid biosynthesis in Antarcticibacterium arcticum

Class: Lipid metabolism. Proteins placed by automatic annotation (unreviewed entries).

Member: beta-ketoacyl-[acyl-carrier-protein] synthase III (EC 2.3.1.180). Genes: fabH (FK178_07780, A0A5B8YJ17), fabH (FK178_12115, A0A5B8YP63)
  malonyl-[ACP] + acetyl-CoA + H(+) = 3-oxobutanoyl-[ACP] + CO2 + CoA [RHEA:12080]
Member: 3-oxoacyl-[acyl-carrier-protein] reductase (EC 1.1.1.100). Genes: fabG (FK178_03685, A0A5B8YKF8)
  a (3R)-hydroxyacyl-[ACP] + NADP(+) = a 3-oxoacyl-[ACP] + NADPH + H(+) [RHEA:17397]
Member: beta-ketoacyl-[acyl-carrier-protein] synthase I (EC 2.3.1.41); beta-ketoacyl-[acyl-carrier-protein] synthase II (EC 2.3.1.179). Genes: fabF (FK178_11920, A0A5B8YQV6)
  a fatty acyl-[ACP] + malonyl-[ACP] + H(+) = a 3-oxoacyl-[ACP] + holo-[ACP] + CO2 [RHEA:22836]
  (9Z)-hexadecenoyl-[ACP] + malonyl-[ACP] + H(+) = 3-oxo-(11Z)-octadecenoyl-[ACP] + holo-[ACP] + CO2 [RHEA:55040]
Other members. Genes: acpP (FK178_11925, A0A5B8YK36), accB (FK178_12110, A0A5B8YKJ8)
